Isopentenyl diphosphate biosynthesis via mevalonate pathway in Weissella ceti

Class: Isoprenoid biosynthesis. Proteins placed by automatic annotation (unreviewed entries).

Other members. Genes: WS74_0633 (A0A075TZ87), WS74_0631 (A0A075U039)
